Pyruvate metabolism - Sulfurovum indicum
KEGG pathway sinu00620
Organism: Sulfurovum indicum (Prokaryotes > Bacteria > Campylobacterota > Sulfurovum)
Projected from a reference pathway through KEGG orthologs, so not all of it need apply to this organism.
Class: Metabolism > Carbohydrate metabolism

## Reactions
- Pyruvate <=> Acetyl-CoA. 2 Reduced ferredoxin + Acetyl-CoA + CO2 + 2 H+ <=> 2 Oxidized ferredoxin + Pyruvate + CoA (R01196, EC 1.2.7.1, 1.2.7.11). Catalysed by pyruvate ferredoxin oxidoreductase alpha subunit: IMZ28_09835; pyruvate ferredoxin oxidoreductase beta subunit: IMZ28_09830; pyruvate ferredoxin oxidoreductase delta subunit: IMZ28_09840; pyruvate ferredoxin oxidoreductase gamma subunit: IMZ28_09845; 2-oxoglutarate/2-oxoacid ferredoxin oxidoreductase subunit alpha: IMZ28_08050; 2-oxoglutarate/2-oxoacid ferredoxin oxidoreductase subunit beta: IMZ28_05230, IMZ28_08045.
- Pyruvate <=> Acetyl-CoA. Pyruvate + CoA + Oxidized flavodoxin <=> Acetyl-CoA + CO2 + Reduced flavodoxin (R10866, EC 1.2.8.1). Catalysed by pyruvate synthase (flavodoxin) subunit A: IMZ28_09835; pyruvate synthase (flavodoxin) subunit B: IMZ28_09830; pyruvate synthase (flavodoxin) subunit C: IMZ28_09845; pyruvate synthase (flavodoxin) subunit D: IMZ28_09840.
- (S)-Malate <=> Pyruvate + CO2. (S)-Malate + NADP+ <=> Pyruvate + CO2 + NADPH + H+ (R00216, EC 1.1.1.40). Catalysed by malate dehydrogenase (oxaloacetate-decarboxylating)(NADP+): IMZ28_08415.
- Oxaloacetate <=> (S)-Malate. (S)-Malate + NAD+ <=> Oxaloacetate + NADH + H+ (R00342, EC 1.1.1.37). Catalysed by malate dehydrogenase: IMZ28_08080, IMZ28_08085.
- Pyruvate <=> Phosphoenolpyruvate. ATP + Pyruvate + H2O <=> AMP + Phosphoenolpyruvate + Orthophosphate (R00199, EC 2.7.9.2). Catalysed by pyruvate, water dikinase: ppsA (IMZ28_05335).
- Acetyl phosphate => Acetate. Acetyl phosphate + H2O <=> Acetate + Orthophosphate (R00317, EC 3.6.1.7). Catalysed by acylphosphatase: IMZ28_04595.
- Acetate <=> Acetyl adenylate. ATP + Acetate <=> Diphosphate + Acetyl adenylate (R00316, EC 6.2.1.1). Catalysed by acetyl-CoA synthetase: acs (IMZ28_05320), acs (IMZ28_05325).
- Acetyl adenylate <=> Acetyl-CoA. Acetyl adenylate + CoA <=> AMP + Acetyl-CoA (R00236, EC 6.2.1.1). Catalysed by acetyl-CoA synthetase: acs.
- Acetyl-CoA => Acetoacetyl-CoA. 2 Acetyl-CoA <=> CoA + Acetoacetyl-CoA (R00238, EC 2.3.1.16, 2.3.1.9). Catalysed by acetyl-CoA C-acetyltransferase: IMZ28_04530.
- Pyruvate => Oxaloacetate. ATP + Pyruvate + HCO3- <=> ADP + Orthophosphate + Oxaloacetate (R00344, EC 6.4.1.1). Catalysed by pyruvate carboxylase subunit A: accC (IMZ28_07420); pyruvate carboxylase subunit B: IMZ28_04510.
- Acetyl-CoA => Malonyl-CoA. ATP + Acetyl-CoA + HCO3- <=> ADP + Orthophosphate + Malonyl-CoA (R00742, EC 6.4.1.2). Catalysed by acetyl-CoA carboxylase carboxyl transferase subunit alpha: accA (IMZ28_01530); acetyl-CoA carboxylase carboxyl transferase subunit beta: IMZ28_04235.
- Acetyl-CoA => alpha-Isopropylmalate. alpha-Isopropylmalate + CoA <=> Acetyl-CoA + 3-Methyl-2-oxobutanoic acid + H2O (R01213, EC 2.3.3.13). Catalysed by 2-isopropylmalate synthase: IMZ28_02275.
- Oxaloacetate <=> Phosphoenolpyruvate. ATP + Oxaloacetate <=> ADP + Phosphoenolpyruvate + CO2 (R00341, EC 4.1.1.49). Catalysed by phosphoenolpyruvate carboxykinase (ATP): pckA (IMZ28_04520).
- Oxaloacetate => Pyruvate. Oxaloacetate + 2 Sodium cation <=> Pyruvate + CO2 + 2 Sodium cation (R12212, EC 7.2.4.2). Catalysed by oxaloacetate decarboxylase (Na+ extruding) subunit gamma: IMZ28_04505; carboxybiotin decarboxylase: IMZ28_04515.
- (S)-Malate <=> Fumarate. (S)-Malate <=> Fumarate + H2O (R01082, EC 4.2.1.2). Catalysed by fumarate hydratase, class II: fumC (IMZ28_08075).
- (S)-Malate <=> Oxaloacetate. (S)-Malate + FAD <=> Oxaloacetate + FADH2 (R01257, EC 1.1.5.4). Catalysed by malate dehydrogenase (quinone): IMZ28_08860.
- (R)-S-Lactoylglutathione => (R)-Lactate. (R)-S-Lactoylglutathione + H2O <=> Glutathione + (R)-Lactate (R01736, EC 3.1.2.6). Catalysed by hydroxyacylglutathione hydrolase: IMZ28_07900.

## Compounds on the reference map, across all species
Pyruvate; Acetyl-CoA; Acetate; Oxaloacetate; Succinate; Formate; Thiamin diphosphate; Phosphoenolpyruvate; Malonyl-CoA; Acetaldehyde; Fumarate; (S)-Malate; (S)-Lactate; Acetyl phosphate; (R)-Lactate; Acetoacetyl-CoA; (S)-Lactaldehyde; Ethanol; Methylglyoxal; (R)-Lactaldehyde; (R)-2-Hydroxybutane-1,2,4-tricarboxylate; (R)-2-Ethylmalate; alpha-Isopropylmalate; Acetylenedicarboxylate; (R)-S-Lactoylglutathione; 2-Hydroxyethylenedicarboxylate; 2-(alpha-Hydroxyethyl)thiamine diphosphate; Acetyl adenylate; 2-Propylmalate; Enzyme N6-(lipoyl)lysine; Enzyme N6-(dihydrolipoyl)lysine; [Dihydrolipoyllysine-residue acetyltransferase] S-acetyldihydrolipoyllysine

## Modules complete in this genome
- Pyruvate oxidation, pyruvate => acetyl-CoA (M00307)

## Related pathways
- Glycolysis / Gluconeogenesis; Citrate cycle (TCA cycle); Fatty acid biosynthesis; Alanine, aspartate and glutamate metabolism; Glycine, serine and threonine metabolism; Valine, leucine and isoleucine biosynthesis; Lysine biosynthesis; Glyoxylate and dicarboxylate metabolism; Propanoate metabolism; Butanoate metabolism; Nicotinate and nicotinamide metabolism
